Subunit: ALOXE3
Organism: Homo sapiens

Predicted complexes listed under this subunit:
1. ALOXE3, THAP10 [hu.MAP3]
2. ALOXE3, GALNT9, THAP10 [hu.MAP3]
3. SWI5, PLA2G4E, SFR1, ALOXE3, THAP10 [hu.MAP3]